2-carboxy-1,4-naphthoquinol biosynthesis in Laminaria digitata
Subsystem of phaeogem Laminaria digitata MALE, a genome-scale metabolic model of Laminaria digitata. It holds 6 reactions and 18 genes.

1. Chorismate hydroxymutase (ISOCHORSYN-RXN)
   chorismate ⇌ isochorismate  (cytosol)
   Genes: (L_digitata_M_contig21283_2_1) or (L_digitata_M_contig10099_1_3) or (L_digitata_M_contig6813_3_1) or (L_digitata_M_contig3881_2_1) or (L_digitata_M_contig25139_1_1) or (L_digitata_M_contig6813_4_1) or (L_digitata_M_contig6813_2_1) or (L_digitata_M_contig118506_2_1) or (L_digitata_M_contig10099_1_3 and L_digitata_M_contig118506_1_1) or (L_digitata_M_contig61342_1_1 and L_digitata_M_contig6813_3_1) or (L_digitata_M_contig6813_4_1 and L_digitata_M_contig6813_2_1 and L_digitata_M_contig47495_1_1 and L_digitata_M_contig61342_1_1 and L_digitata_M_contig21283_1_1 and L_digitata_M_contig6813_3_1) or (L_digitata_M_contig6813_4_1 and L_digitata_M_contig6813_2_1 and L_digitata_M_contig47495_1_1 and L_digitata_M_contig61342_1_1 and L_digitata_M_contig6813_3_1) or (L_digitata_M_contig133212_1_1)

2. 2-succinyl-5-enolpyruvyl-6-hydroxy-3-cyclohexene-1-carboxylate (2.5.1.64-RXN)
   H+ + isochorismate + 2-oxoglutarate → 2-succinyl-5-enolpyruvoyl-6-hydroxy-3-cyclohexene-1-carboxylate + CO2  (cytosol)
   Genes: (L_digitata_M_contig118506_2_1) or (L_digitata_M_contig10099_1_3) or (L_digitata_M_contig6813_2_1) or (L_digitata_M_contig25139_1_1) or (L_digitata_M_contig6813_4_1) or (L_digitata_M_contig6813_4_1 and L_digitata_M_contig6813_2_1 and L_digitata_M_contig47495_1_1 and L_digitata_M_contig61342_1_1 and L_digitata_M_contig6813_3_1) or (L_digitata_M_contig10099_1_3 and L_digitata_M_contig118506_1_1) or (L_digitata_M_contig21283_2_1) or (L_digitata_M_contig6813_3_1) or (L_digitata_M_contig6813_4_1 and L_digitata_M_contig6813_2_1 and L_digitata_M_contig47495_1_1 and L_digitata_M_contig61342_1_1 and L_digitata_M_contig21283_1_1 and L_digitata_M_contig6813_3_1) or (L_digitata_M_contig21283_1_1) or (L_digitata_M_contig61342_1_1 and L_digitata_M_contig6813_3_1)

3. 2-succinyl-6-hydroxy-2,4-cyclohexadiene-1-carboxylate synthase (RXN-9310)
   2-succinyl-5-enolpyruvoyl-6-hydroxy-3-cyclohexene-1-carboxylate → (1R,6R)-6-hydroxy-2-succinylcyclohexa-2,4-diene-1-carboxylate + pyruvate  (cytosol)
   Genes: (L_digitata_M_contig6813_3_1) or (L_digitata_M_contig118506_2_1) or (L_digitata_M_contig21283_2_1) or (L_digitata_M_contig10099_1_3) or (L_digitata_M_contig25139_1_1) or (L_digitata_M_contig6813_4_1) or (L_digitata_M_contig6813_2_1) or (L_digitata_M_contig10099_1_3 and L_digitata_M_contig118506_1_1) or (L_digitata_M_contig61342_1_1 and L_digitata_M_contig6813_3_1) or (L_digitata_M_contig6813_4_1 and L_digitata_M_contig6813_2_1 and L_digitata_M_contig47495_1_1 and L_digitata_M_contig61342_1_1 and L_digitata_M_contig21283_1_1 and L_digitata_M_contig6813_3_1) or (L_digitata_M_contig6813_4_1 and L_digitata_M_contig6813_2_1 and L_digitata_M_contig47495_1_1 and L_digitata_M_contig61342_1_1 and L_digitata_M_contig6813_3_1) or (L_digitata_M_contig130956_1_1) or (L_digitata_M_contig77502_3_1)

4. O-succinylbenzoate-CoA synthase (O-SUCCINYLBENZOATE-COA-SYN-RXN)
   (1R,6R)-6-hydroxy-2-succinylcyclohexa-2,4-diene-1-carboxylate → 2-succinylbenzoate + H2O  (cytosol)
   Genes: (L_digitata_M_contig10099_1_3 and L_digitata_M_contig118506_1_1) or (L_digitata_M_contig25139_1_1) or (L_digitata_M_contig61342_1_1 and L_digitata_M_contig6813_3_1) or (L_digitata_M_contig10099_1_3) or (L_digitata_M_contig6813_2_1) or (L_digitata_M_contig118506_2_1) or (L_digitata_M_contig6813_3_1) or (L_digitata_M_contig6813_4_1 and L_digitata_M_contig6813_2_1 and L_digitata_M_contig47495_1_1 and L_digitata_M_contig61342_1_1 and L_digitata_M_contig21283_1_1 and L_digitata_M_contig6813_3_1) or (L_digitata_M_contig6813_4_1 and L_digitata_M_contig6813_2_1 and L_digitata_M_contig47495_1_1 and L_digitata_M_contig61342_1_1 and L_digitata_M_contig6813_3_1) or (L_digitata_M_contig21283_2_1) or (L_digitata_M_contig6813_4_1)

5. O-Succinylbenzoate:CoA ligase (AMP-forming) (O-SUCCINYLBENZOATE-COA-LIG-RXN)
   2-succinylbenzoate + CoA + ATP → 4-(2'-carboxyphenyl)-4-oxobutyryl-CoA + AMP + diphosphate  (cytosol)
   Genes: L_digitata_M_contig5165_4_2

6. rxn05024 (NAPHTHOATE-SYN-RXN)
   H+ + 4-(2'-carboxyphenyl)-4-oxobutyryl-CoA → 1,4-dihydroxy-2-naphthoyl-CoA + H2O  (cytosol)
   Genes: L_digitata_M_contig101374_1_1 and L_digitata_M_contig145217_1_1